Pathway: ErbB signaling pathway - Pelecanus crispus (Dalmatian pelican)
KEGG pathway pcri04012
Organism: Pelecanus crispus (Dalmatian pelican) (Eukaryotes > Animals > Birds > other Neoaves)
Genes are placed on KEGG's reference pathway by orthology. The organism may not use every step.
Class: Environmental Information Processing > Signal transduction

The ErbB family of receptor tyrosine kinases (RTKs) couples binding of extracellular growth factor ligands to intracellular signaling pathways regulating diverse biologic responses, including proliferation, differentiation, cell motility, and survival. Ligand binding to the four closely related members of this RTK family -epidermal growth factor receptor (EGFR, also known as ErbB-1 or HER1), ErbB-2 (HER2), ErbB-3 (HER3), and ErbB-4 (HER4)-induces the formation of receptor homo- and heterodimers and the activation of the intrinsic kinase domain, resulting in phosphorylation on specific tyrosine residues (pY) within the cytoplasmic tail. Signaling effectors containing binding pockets for pY-containing peptides are recruited to activated receptors and induce the various signaling pathways. The Shc- and/or Grb2-activated mitogen-activated protein kinase (MAPK) pathway is a common target downstream of all ErbB receptors. Similarly, the phosphatidylinositol-3-kinase (PI-3K) pathway is directly or indirectly activated by most ErbBs. Several cytoplasmic docking proteins appear to be recruited by specific ErbB receptors and less exploited by others. These include the adaptors Crk, Nck, the phospholipase C gamma (PLCgamma), the intracellular tyrosine kinase Src, or the Cbl E3 ubiquitin protein ligase.

Interactions and regulation (reference wiring, genes placed by orthology):
* Key: -> activation, -| inhibition, => induced expression, =| repressed expression, --- binding, -+- dissociation, ..> indirect effect, -/- lost interaction, ... state change.
* EGF -> EGFR
* EGFR -> PLCG1/PLCG2/104034184 [PLCG1]; CRKL/CRK; SHC1/SHC3/SHC4 (phosphorylation)
* EGFR -> SRC; GRB2
* PLCG1/PLCG2/104034184 [PLCG1] is linked to CAMK2G/CAMK2D/CAMK2A via D-myo-Inositol 1,4,5-trisphosphate
* PLCG1/PLCG2/104034184 [PLCG1] is linked to PRKCA via Diacylglycerol
* SRC -> PTK2 (phosphorylation)
* CRKL/CRK -> ABL1/ABL2
* SHC1/SHC3/SHC4 -> GRB2
* GRB2 -> SOS2
* SOS2 -> HRAS/KRAS/NRAS
* HRAS/KRAS/NRAS -> BRAF/RAF1
* BRAF/RAF1 -> MAP2K1/MAP2K2 (phosphorylation)
* MAP2K1/MAP2K2 -> MAPK1 (phosphorylation)
* GRB2 -> GAB1
* GAB1 -> PIK3CB group (PIK3CB, PIK3CA, PIK3CD, PIK3R3, PIK3R1)
* PIK3CB group is linked to AKT1/AKT3 via Phosphatidylinositol-3,4,5-trisphosphate
* AKT1/AKT3 -> MTOR (phosphorylation)
* AKT1/AKT3 -| CDKN1A/104032720 [CDKN1A] (phosphorylation)
* MTOR -> RPS6KB1 (phosphorylation)
* MTOR -| EIF4EBP1 (phosphorylation)
* EGFR -> PLCG1/PLCG2/104034184 [PLCG1]; CBL/CBLB; CRKL/CRK (phosphorylation)
* EGFR -> SRC; GRB2
* EGFR ..> NCK2
* NCK2 -> PAK1 group (PAK1, PAK2, PAK3, PAK5, PAK6)
* PAK1 group ..> MAP2K4
* MAP2K4 -> MAPK9 group (MAPK9, MAPK8, MAPK10, 104034464 [JNK]) (phosphorylation)
* MAPK9 group -> JUN (phosphorylation)
* AREG -> EGFR
* HBEGF -> EGFR
* 104031165 [EREG] -> EGFR

Genes:
* EGF (104033554): pro-epidermal growth factor [K04357]
* AREG (104028734): amphiregulin [K09782]
* EGFR (104033436): epidermal growth factor receptor-like [K04361; EC 2.7.10.1]
* 104034184: 1-phosphatidylinositol 4,5-bisphosphate phosphodiesterase gamma-1-like [K01116; EC 3.1.4.11]
* PLCG1 (104036285): 1-phosphatidylinositol 4,5-bisphosphate phosphodiesterase gamma-1 [K01116; EC 3.1.4.11]
* PLCG2 (104033730): 1-phosphatidylinositol 4,5-bisphosphate phosphodiesterase gamma-2 [K05859; EC 3.1.4.11]
* CAMK2G (104029125): calcium/calmodulin-dependent protein kinase type II subunit delta [K04515; EC 2.7.11.17]
* CAMK2D (104029451): calcium/calmodulin-dependent protein kinase type II subunit delta-like [K04515; EC 2.7.11.17]
* CAMK2A (104030259): calcium/calmodulin-dependent protein kinase type II subunit alpha [K04515; EC 2.7.11.17]
* PRKCA (104033866): protein kinase C alpha type [K02677; EC 2.7.11.13]
* CBL (104037646): E3 ubiquitin-protein ligase CBL [K04707; EC 2.3.2.27]
* CBLB (104033521): E3 ubiquitin-protein ligase CBL-B [K22517; EC 2.3.2.27]
* SRC (104036654): LOW QUALITY PROTEIN: proto-oncogene tyrosine-protein kinase Src [K05704; EC 2.7.10.2]
* PTK2 (104037500): focal adhesion kinase 1 [K05725; EC 2.7.10.2]
* CRKL (104024293): crk-like protein [K04438]
* CRK (104026790): LOW QUALITY PROTEIN: adapter molecule crk-like [K04438]
* ABL1 (104037001): tyrosine-protein kinase ABL1 [K06619; EC 2.7.10.2]
* ABL2 (104029494): Abelson tyrosine-protein kinase 2 isoform X1 [K08887; EC 2.7.10.2]
* NCK2 (104036582): cytoplasmic protein NCK2 [K19862]
* PAK1 (104035549): serine/threonine-protein kinase PAK 1 [K04409; EC 2.7.11.1]
* PAK2 (104028019): serine/threonine-protein kinase PAK 2 isoform X1 [K04410; EC 2.7.11.1]
* PAK3 (104027281): serine/threonine-protein kinase PAK 3 isoform X1 [K05733; EC 2.7.11.1]
* PAK5 (104028069): serine/threonine-protein kinase PAK 7 [K05736; EC 2.7.11.1]
* PAK6 (104036937): serine/threonine-protein kinase PAK 6 isoform X1 [K05735; EC 2.7.11.1]
* MAP2K4 (104025559): LOW QUALITY PROTEIN: dual specificity mitogen-activated protein kinase kinase 4-like [K04430; EC 2.7.12.2]
* MAPK9 (104028500): mitogen-activated protein kinase 9 isoform X1 [K04440; EC 2.7.11.24]
* MAPK8 (104029380): mitogen-activated protein kinase 8 [K04440; EC 2.7.11.24]
* MAPK10 (104034219): mitogen-activated protein kinase 10-like [K04440; EC 2.7.11.24]
* 104034464: mitogen-activated protein kinase 10-like [K04440; EC 2.7.11.24]
* JUN (104026787): transcription factor AP-1 [K04448]
* HBEGF (104037360): proheparin-binding EGF-like growth factor [K08523]
* 104031165: proepiregulin-like [K09784]
* NRG1 (104036343): pro-neuregulin-1, membrane-bound isoform [K05455]
* NRG2 (104032136): pro-neuregulin-2, membrane-bound isoform-like [K05456]
* SHC1 (104030563): SHC-transforming protein 1 [K06279]
* SHC3 (104029588): SHC-transforming protein 3 [K17448]
* SHC4 (104035380): LOW QUALITY PROTEIN: SHC-transforming protein 4-like [K17449]
* GRB2 (104034340): growth factor receptor-bound protein 2 [K04364]
* SOS2 (104028234): son of sevenless homolog 2 [K03099]
* HRAS (104033574): GTPase HRas [K02833]
* KRAS (104038803): GTPase KRas isoform X1 [K07827]
* NRAS (104025881): GTPase NRas [K07828]
* BRAF (104024649): serine/threonine-protein kinase B-raf [K04365; EC 2.7.11.1]
* RAF1 (104038505): RAF proto-oncogene serine/threonine-protein kinase [K04366; EC 2.7.11.1]
* MAP2K1 (104025495): dual specificity mitogen-activated protein kinase kinase 1 [K04368; EC 2.7.12.2]
* MAP2K2 (104024608): dual specificity mitogen-activated protein kinase kinase 2 [K04369; EC 2.7.12.2]
* MAPK1 (104038181): mitogen-activated protein kinase 1 [K04371; EC 2.7.11.24]
* GAB1 (104037758): LOW QUALITY PROTEIN: GRB2-associated-binding protein 1-like [K09593]
* NRG4 (104027336): pro-neuregulin-4, membrane-bound isoform [K05458]
* PIK3CB (104032071): phosphatidylinositol 4,5-bisphosphate 3-kinase catalytic subunit beta isoform [K00922; EC 2.7.1.153]
* PIK3CA (104032835): phosphatidylinositol 4,5-bisphosphate 3-kinase catalytic subunit alpha isoform [K00922; EC 2.7.1.153]
* PIK3CD (104033091): phosphatidylinositol 4,5-bisphosphate 3-kinase catalytic subunit delta isoform [K00922; EC 2.7.1.153]
* PIK3R3 (104027580): LOW QUALITY PROTEIN: phosphatidylinositol 3-kinase regulatory subunit gamma [K02649]
* PIK3R1 (104038243): phosphatidylinositol 3-kinase regulatory subunit alpha isoform X1 [K02649]
* AKT1 (104030418): RAC-alpha serine/threonine-protein kinase [K04456; EC 2.7.11.1]
* AKT3 (104032465): RAC-gamma serine/threonine-protein kinase isoform X1 [K04456; EC 2.7.11.1]
* MTOR (104034442): serine/threonine-protein kinase mTOR [K07203; EC 2.7.11.1]
* RPS6KB1 (104024702): ribosomal protein S6 kinase beta-1 isoform X1 [K04688; EC 2.7.11.1]
* EIF4EBP1 (104024532): eukaryotic translation initiation factor 4E-binding protein 1 [K07205]
* CDKN1A (104031938): cyclin-dependent kinase inhibitor 1-like [K06625]
* 104032720: cyclin-dependent kinase inhibitor 1-like [K06625]
